Chlorophyll cycle

Organism: Oryza australiensis
Source: Plant Reactome R-OAU-1119320; GO: chlorophyll cycle (GO:0033354)

Inferred computationally, by protein orthology, from the curated rice pathway; names of forms and residue numbers follow that pathway's proteins.

Part of: Cofactor biosyntheses

Steps:

(1) chlorophyll a+diphosphate->chlorophyllide a+phytyl-PP
chlorophyll a + PPi => chlorophyllide a + phytyl-PP
Location: plastid stroma
Where:
  phytyl-PP = (E)-3,7,11,15-tetramethylhexadec-2-en-1-yl diphosphate